Organism: Saezia sanguinis. Proteins placed by automatic annotation (unreviewed entries).

Member: lipid IVA 3-deoxy-D-manno-octulosonic acid transferase (EC 2.4.99.12). Genes: waaA (CUZ56_01927, A0A433SD23)
  lipid IVA (E. coli) + CMP-3-deoxy-beta-D-manno-octulosonate = alpha-Kdo-(2->6)-lipid IVA (E. coli) + CMP + H(+) [RHEA:28066]

Pathway: LPS core biosynthesis (bacterial outer membrane biogenesis) in Saezia sanguinis.
